Selenocysteinyl-tRNA(Sec) biosynthesis in Ophiocordyceps polyrhachis-furcata BCC 54312

Class: Aminoacyl-tRNA biosynthesis. Proteins placed by automatic annotation (unreviewed entries).

Other members. Genes: L249_5509 (A0A367LG99)
